A KEGG organism pathway
Organism: Hydrogenovibrio marinus (Prokaryotes > Bacteria > other Gammaproteobacteria > Hydrogenovibrio)
The steps and any description are KEGG's general ones. This genome's genes are matched to them by orthology.

Genes:
secY (HVMH_0357): protein translocase subunit SecY [K03076]
secE (HVMH_0324): protein translocase subunit SecE [K03073]
secG (HVMH_1576): preprotein translocase subunit SecG [K03075]
secD (HVMH_1427): protein translocase subunit SecD [K03072]
secF (HVMH_1426): protein-export membrane protein SecF [K03074]
yajC (HVMH_1428): preprotein translocase subunit YajC [K03210]
yidC (HVMH_2318): membrane protein insertase YidC [K03217]
secA (HVMH_0726): protein translocase subunit SecA [K03070; EC 7.4.2.8]
secB (HVMH_2086): protein-export protein SecB [K03071]
ffh (HVMH_1395): signal recognition particle protein [K03106; EC 3.6.5.4]
HVMH_2077: hypothetical protein [K03110]
tatA (HVMH_2114): Sec-independent protein translocase protein TatA [K03116]
tatB (HVMH_2115): Sec-independent protein translocase protein TatB [K03117]
HVMH_2116: hypothetical protein [K03118]
lepB-1 (HVMH_0835): signal peptidase I [K03100; EC 3.4.21.89]
lspA (HVMH_1897): lipoprotein signal peptidase [K03101; EC 3.4.23.36]

Name of this pathway: Protein export - Hydrogenovibrio marinus
KEGG pathway hmar03060
Class: Genetic Information Processing > Folding, sorting and degradation

The protein export is the active transport of proteins from the cytoplasm to the exterior of the cell, or to the periplasmic compartment in Gram-negative bacteria. The sec dependent pathway is the general protein export system that transports newly synthesized proteins into or across the cell membrane. The translocation channel is formed from a conserved trimeric membrane protein complex, called the Sec61/SecY complex. The twin-arginine translocation (Tat) pathway is another protein transport system that transports folded proteins in bacteria, archaea, and chloroplasts. Many Tat systems comprise three functionally different membrane proteins, TatA, TatB, and TatC, but TatA and TatE seem to have overlapping functions, with TatA having by far the more important role.
